A KEGG organism pathway
Organism: Marinomonas posidonica (Prokaryotes > Bacteria > other Gammaproteobacteria > Marinomonas)
The steps and any description are KEGG's general ones. This genome's genes are matched to them by orthology.
Only part of this genome's gene assignments is listed here.

[Reactions]
- Anthraniloyl-CoA => 2-Methylquinolin-4-ol. Anthraniloyl-CoA + 2 Malonyl-CoA <=> 2-Methylquinolin-4-ol + 3 CO2 + 3 CoA (R12049, EC 2.3.1.-). Catalysed by acyl carrier protein: Mar181_1854.

This pathway is Biosynthesis of various antibiotics - Marinomonas posidonica.
KEGG pathway mpc00998
Class: Metabolism > Biosynthesis of other secondary metabolites
